Organism: Trifolium pratense
Source: MapMan bin assignment (PLAZA 5.0)

Ribose-phosphate diphosphokinase (3):
TPR.G16758, TPR.G36763, TPR.G38744

Bifunctional phosphoribosyl-ATP diphosphatase and phosphoribosyl-AMP cyclohydrolase (1):
TPR.G26467

Phosphoribosyl-formimino-AICAR-phosphate isomerase (1):
TPR.G11735

Imidazoleglycerol-phosphate synthase (1):
TPR.G33794

Imidazoleglycerol-phosphate dehydratase (2):
TPR.G34563 TPR.G5464

Histidinol-phosphate aminotransferase (1):
TPR.G36715

Histidinol-phosphate phosphatase (1):
TPR.G32188

Histidinol dehydrogenase (2):
TPR.G26361, TPR.G39866

MapMan bin: Amino acid metabolism > biosynthesis > glutamate family > histidine
Identifier: 4.1.1.2
Parent bin: Amino acid metabolism > biosynthesis > glutamate family
Child terms with annotated genes: Amino acid metabolism > biosynthesis > glutamate family > histidine > ribose-phosphate diphosphokinase (3); Amino acid metabolism > biosynthesis > glutamate family > histidine > bifunctional phosphoribosyl-ATP diphosphatase and phosphoribosyl-AMP cyclohydrolase (1); Amino acid metabolism > biosynthesis > glutamate family > histidine > phosphoribosyl-formimino-AICAR-phosphate isomerase (1); Amino acid metabolism > biosynthesis > glutamate family > histidine > imidazoleglycerol-phosphate synthase (1); Amino acid metabolism > biosynthesis > glutamate family > histidine > imidazoleglycerol-phosphate dehydratase (2); Amino acid metabolism > biosynthesis > glutamate family > histidine > histidinol-phosphate aminotransferase (1); Amino acid metabolism > biosynthesis > glutamate family > histidine > histidinol-phosphate phosphatase (1); Amino acid metabolism > biosynthesis > glutamate family > histidine > histidinol dehydrogenase (2)
